UDP-alpha-D-xylose biosynthesis in Tolypothrix bouteillei VB521301

Class: Nucleotide-sugar biosynthesis. Proteins placed by automatic annotation (unreviewed entries).

Other members. Genes: DA73_0400007620 (A0A0C1QU59), DA73_0400017555 (A0A0C1R5Q7)
